Ribosome - Rahnella bonaserana
KEGG pathway rbon03010
Organism: Rahnella bonaserana (Prokaryotes > Bacteria > Enterobacteria > Rahnella)
Derived from the reference map by orthology, which does not show that the pathway is active here.
Class: Genetic Information Processing > Translation

Genes:
  QNM34_01750: 16S ribosomal RNA [K01977]
  QNM34_03700: 16S ribosomal RNA [K01977]
  QNM34_04575: 16S ribosomal RNA [K01977]
  QNM34_20890: 16S ribosomal RNA [K01977]
  QNM34_21080: 16S ribosomal RNA [K01977]
  QNM34_21780: 16S ribosomal RNA [K01977]
  QNM34_22365: 16S ribosomal RNA [K01977]
  QNM34_01765: 23S ribosomal RNA [K01980]
  QNM34_03715: 23S ribosomal RNA [K01980]
  QNM34_04590: 23S ribosomal RNA [K01980]
  QNM34_20875: 23S ribosomal RNA [K01980]
  QNM34_21065: 23S ribosomal RNA [K01980]
  QNM34_21765: 23S ribosomal RNA [K01980]
  QNM34_22355: 23S ribosomal RNA [K01980]
  rrf (QNM34_01770): 5S ribosomal RNA [K01985]
  rrf (QNM34_01780): 5S ribosomal RNA [K01985]
  rrf (QNM34_03720): 5S ribosomal RNA [K01985]
  rrf (QNM34_04595): 5S ribosomal RNA [K01985]
  rrf (QNM34_20870): 5S ribosomal RNA [K01985]
  rrf (QNM34_21060): 5S ribosomal RNA [K01985]
  rrf (QNM34_21760): 5S ribosomal RNA [K01985]
  rrf (QNM34_22350): 5S ribosomal RNA [K01985]
  rpsA (QNM34_07530): 30S ribosomal protein S1 [K02945]
  rpsB (QNM34_04410): 30S ribosomal protein S2 [K02967]
  rpsC (QNM34_01570): 30S ribosomal protein S3 [K02982]
  rpsD (QNM34_01665): 30S ribosomal protein S4 [K02986]
  rpsE (QNM34_01625): 30S ribosomal protein S5 [K02988]
  rpsF (QNM34_02080): 30S ribosomal protein S6 [K02990]
  rpsG (QNM34_01440): 30S ribosomal protein S7 [K02992]
  rpsH (QNM34_01610): 30S ribosomal protein S8 [K02994]
  rpsI (QNM34_20140): 30S ribosomal protein S9 [K02996]
  rpsJ (QNM34_01535): 30S ribosomal protein S10 [K02946]
  rpsK (QNM34_01660): 30S ribosomal protein S11 [K02948]
  rpsL (QNM34_01435): 30S ribosomal protein S12 [K02950]
  rpsM (QNM34_01655): 30S ribosomal protein S13 [K02952]
  rpsN (QNM34_01605): 30S ribosomal protein S14 [K02954]
  rpsO (QNM34_02325): 30S ribosomal protein S15 [K02956]
  rpsP (QNM34_03510): 30S ribosomal protein S16 [K02959]
  rpsQ (QNM34_01585): 30S ribosomal protein S17 [K02961]
  rpsR (QNM34_02090): 30S ribosomal protein S18 [K02963]
  rpsS (QNM34_01560): 30S ribosomal protein S19 [K02965]
  rpsT (QNM34_19275): 30S ribosomal protein S20 [K02968]
  rpsU (QNM34_02740): 30S ribosomal protein S21 [K02970]
  rplA (QNM34_20990): 50S ribosomal protein L1 [K02863]
  rplB (QNM34_01555): 50S ribosomal protein L2 [K02886]
  rplC (QNM34_01540): 50S ribosomal protein L3 [K02906]
  rplD (QNM34_01545): 50S ribosomal protein L4 [K02926]
  rplE (QNM34_01600): 50S ribosomal protein L5 [K02931]
  rplF (QNM34_01615): 50S ribosomal protein L6 [K02933]
  rplI (QNM34_02095): 50S ribosomal protein L9 [K02939]
  rplJ (QNM34_20985): 50S ribosomal protein L10 [K02864]
  rplK (QNM34_20995): 50S ribosomal protein L11 [K02867]
  rplL (QNM34_20980): 50S ribosomal protein L7/L12 [K02935]
  rplM (QNM34_20145): 50S ribosomal protein L13 [K02871]
  rplN (QNM34_01590): 50S ribosomal protein L14 [K02874]
  rplO (QNM34_01635): 50S ribosomal protein L15 [K02876]
  rplP (QNM34_01575): 50S ribosomal protein L16 [K02878]
  rplQ (QNM34_01675): 50S ribosomal protein L17 [K02879]
  rplR (QNM34_01620): 50S ribosomal protein L18 [K02881]
  rplS (QNM34_03525): 50S ribosomal protein L19 [K02884]
  rplT (QNM34_14355): 50S ribosomal protein L20 [K02887]
  rplU (QNM34_02215): 50S ribosomal protein L21 [K02888]
  rplV (QNM34_01565): 50S ribosomal protein L22 [K02890]
  rplW (QNM34_01550): 50S ribosomal protein L23 [K02892]
  rplX (QNM34_01595): 50S ribosomal protein L24 [K02895]
  rplY (QNM34_06740): 50S ribosomal protein L25 [K02897]
  rpmA (QNM34_02220): 50S ribosomal protein L27 [K02899]
  rpmB (QNM34_22150): 50S ribosomal protein L28 [K02902]
  rpmC (QNM34_01580): 50S ribosomal protein L29 [K02904]
  rpmD (QNM34_01630): 50S ribosomal protein L30 [K02907]
  QNM34_17115: type B 50S ribosomal protein L31 [K02909]
  rpmE (QNM34_21905): 50S ribosomal protein L31 [K02909]
  rpmF (QNM34_15185): 50S ribosomal protein L32 [K02911]
  rpmG (QNM34_22145): 50S ribosomal protein L33 [K02913]
  rpmH (QNM34_22590): 50S ribosomal protein L34 [K02914]
  rpmI (QNM34_14360): 50S ribosomal protein L35 [K02916]
  rpmJ (QNM34_01650): 50S ribosomal protein L36 [K02919]
  ykgO (QNM34_17120): type B 50S ribosomal protein L36 [K02919]
